A KEGG organism pathway
Organism: Mycoavidus cysteinexigens (Prokaryotes > Bacteria > Betaproteobacteria > Mycoavidus)
The steps and any description are KEGG's general ones. This genome's genes are matched to them by orthology.

Genes
* MCB1EB_1197: DNA mismatch repair protein MutS [K03555]
* MCB1EB_2170: DNA mismatch repair protein [K03572]
* MCB1EB_0961: UvrD/REP helicase [K03657; EC 5.6.2.4]
* MCB1EB_2148: exodeoxyribonuclease VII large subunit [K03601; EC 3.1.11.6]
* MCB1EB_0997: exodeoxyribonuclease VII small subunit [K03602; EC 3.1.11.6]
* MCB1EB_1670: single-stranded-DNA-specific exonuclease protein [K07462; EC 3.1.-.-]
* MCB1EB_0173: Single-stranded DNA-binding protein [K03111]
* MCB1EB_0920: DNA polymerase III subunit alpha [K02337; EC 2.7.7.7]
* MCB1EB_0002: DNA polymerase III subunit beta [K02338; EC 2.7.7.7]
* MCB1EB_0953: DNA polymerase III, gamma/tau subunits [K02343; EC 2.7.7.7]
* MCB1EB_2001: DNA polymerase III subunit delta [K02340; EC 2.7.7.7]
* MCB1EB_1011: DNA polymerase III subunit delta' [K02341; EC 2.7.7.7]
* MCB1EB_2079: DNA polymerase III subunit epsilon [K02342; EC 2.7.7.7]
* MCB1EB_1679: DNA polymerase III subunit epsilon [K02342; EC 2.7.7.7]
* MCB1EB_1339: DNA polymerase III subunit chi [K02339; EC 2.7.7.7]
* MCB1EB_0784: NAD-dependent DNA ligase [K01972; EC 6.5.1.2]

This pathway is Mismatch repair - Mycoavidus cysteinexigens.
KEGG pathway mcys03430
Class: Genetic Information Processing > Replication and repair

DNA mismatch repair (MMR) is a highly conserved biological pathway that plays a key role in maintaining genomic stability. MMR corrects DNA mismatches generated during DNA replication, thereby preventing mutations from becoming permanent in dividing cells. MMR also suppresses homologous recombination and was recently shown to play a role in DNA damage signaling. Defects in MMR are associated with genome-wide instability, predisposition to certain types of cancer including HNPCC, resistance to certain chemotherapeutic agents, and abnormalities in meiosis and sterility in mammalian systems. The Escherichia coli MMR pathway has been extensively studied and is well characterized. In E. coli, the mismatch-activated MutS-MutL-ATP complex licenses MutH to incise the nearest unmethylated GATC sequence. UvrD and an exonuclease generate a gap. This gap is filled by pol III and DNA ligase. The GATC sites are then methylated by Dam. Several human MMR proteins have been identified based on their homology to E. coli MMR proteins. These include human homologs of MutS and MutL. Although E. coli MutS and MutL proteins are homodimers, human MutS and MutL homologs are heterodimers. The role of hemimethylated dGATC sites as a signal for strand discrimination is not conserved from E. coli to human. Human MMR is presumed to be nick-directed in vivo, and is thought to discriminate daughter and template strands using a strand-specific nick.
